MapMan bin: Phytohormone action > gibberellin > biosynthesis > ent-copalyl diphosphate synthase
Species: Physcomitrium patens
Database: MapMan bin assignment (MapMan store resource 542)
Identifier: 11.6.1.1
Parent bin: Phytohormone action > gibberellin > biosynthesis

Genes assigned to this bin (2):
- pp3c7_1880v3.1
- pp3c7_1650v3.1
